Dusp22
Organism: Rattus norvegicus (translated from human by orthology)
Identifier: A0A8I6AGY7

Regulation collected from pathway and interaction resources:
1. A6JJR8 acts on Dusp22 [HPRD, PhosphoPoint; PMID 11346645]
2. Map2k4 acts on Dusp22 [HPRD, PhosphoPoint; PMID 11346645]
3. Map2k7 (Dual specificity mitogen-activated protein kinase kinase 7) acts on Dusp22 [HPRD, PhosphoPoint; PMID 12138158]
4. Mapk8 acts on Dusp22 [HPRD, PhosphoPoint; PMID 12138158]
5. Foxp3 regulates transcription of Dusp22 [HTRIdb; PMID 20554955]